Organism: Pseudomonas protegens Pf-5. Proteins placed by automatic annotation (unreviewed entries).

Sub-pathway: L-homocysteine from O-succinyl-L-homoserine
Step 1 of 1. Genes: metZ (PFL_2078, Q4KEZ3)
  O-succinyl-L-homoserine + hydrogen sulfide = L-homocysteine + succinate [RHEA:27826]

Sub-pathway: L-homoserine from L-aspartate
Step 1 of 3: aspartate kinase (EC 2.7.2.4). Genes: lysC (PFL_4505, Q4K844)
  L-aspartate + ATP = 4-phospho-L-aspartate + ADP [RHEA:23776]
Step 2 of 3: aspartate-semialdehyde dehydrogenase (EC 1.2.1.11). Genes: asd (PFL_2067, Q4KF04)
  L-aspartate 4-semialdehyde + phosphate + NADP(+) = 4-phospho-L-aspartate + NADPH + H(+) [RHEA:24284]
Step 3 of 3: homoserine dehydrogenase (EC 1.1.1.3). Genes: hom (PFL_1103, Q4KHP9)
  L-homoserine + NAD(+) = L-aspartate 4-semialdehyde + NADH + H(+) [RHEA:15757]

Sub-pathway: L-methionine from L-homocysteine (MetH route)
Step 1 of 1: methionine synthase (EC 2.1.1.13). Genes: metH (PFL_3662, Q4KAG9)
  (6S)-5-methyl-5,6,7,8-tetrahydrofolate + L-homocysteine = (6S)-5,6,7,8-tetrahydrofolate + L-methionine [RHEA:11172]

Not placed at a step:
Other members. Genes: PFL_3809 (Q4KA24)

Pathway: L-methionine biosynthesis via de novo pathway (amino-acid biosynthesis) in Pseudomonas protegens Pf-5.
